EMBL GEMs Myroides profundi D25: Transport
Organism: Myroides profundi D25
48 reactions and 33 genes.
The model file names no subsystems; reactions are grouped by the subsystem or pathway that their identifiers have in BiGG, VMH, KEGG or MetaCyc, so a group may be only a fragment of its pathway.

- H+ [extracellular space] + 2-Phosphoglycolate [extracellular space] <-> 2-Phosphoglycolate [cytosol] + H+ [cytosol]. 2 Phosphoglycolate transport inout via proton symport, no gene assigned.
- L Arabinitol [extracellular space] <-> L Arabinitol [cytosol]. L arabinitol transport via passive diffusion, no gene assigned.
- Adenosine [extracellular space] + H+ [extracellular space] -> Adenosine [cytosol] + H+ [cytosol]. Adenosine transport in via proton symport, encoded by WP_041893511.1.
- L-Aspartate [extracellular space] + H+ [extracellular space] <-> L-Aspartate [cytosol] + H+ [cytosol]. L aspartate reversible transport via proton symport, encoded by WP_041894609.1.
- Calcium [cytosol] + H+ [extracellular space] <-> H+ [cytosol] + Calcium [extracellular space]. Calcium transport inout via proton antiporter, no gene assigned.
- ATP [cytosol] + Cadmium [cytosol] + H2O [cytosol] -> ADP [cytosol] + H+ [cytosol] + Phosphate [cytosol] + Cadmium [extracellular space]. Cadmium transport out via ABC system (EC 3.6.3.46), encoded by WP_041889218.1.
- Cadmium [cytosol] + H+ [extracellular space] + Potassium [extracellular space] -> H+ [cytosol] + Potassium [cytosol] + Cadmium [extracellular space]. Cadminum transport out via antiport, encoded by WP_006258789.1.
- H+ [extracellular space] + L-Citrulline [extracellular space] <-> L-Citrulline [cytosol] + H+ [cytosol]. Citrulline reversible transport via proton symport, no gene assigned.
- Citrate [extracellular space] + H+ [extracellular space] + Mn2+ [extracellular space] -> Citrate [cytosol] + H+ [cytosol] + Mn2+ [cytosol]. Citrate transport in via Mn complex, no gene assigned.
- Citrate [extracellular space] + H+ [extracellular space] + Nickel [extracellular space] -> Citrate [cytosol] + H+ [cytosol] + Nickel [cytosol]. Citrate transport in via Ni complex, no gene assigned.
- Citrate [extracellular space] + Co2+ [extracellular space] + H+ [extracellular space] -> Citrate [cytosol] + Co2+ [cytosol] + H+ [cytosol]. Citrate transport in via Co complex, no gene assigned.
- H+ [extracellular space] + Chromate [cytosol] -> H+ [cytosol] + Chromate [extracellular space]. Chromate transport out via proton antiport, encoded by WP_041890365.1 or WP_041890366.1.
- ATP [cytosol] + Cu2+ [cytosol] + H2O [cytosol] -> ADP [cytosol] + H+ [cytosol] + Phosphate [cytosol] + Cu2+ [extracellular space]. Copper export via ATPase (EC 3.6.3.4), encoded by WP_041889353.1 or WP_041889886.1.
- Cys-Gly [extracellular space] + H+ [extracellular space] -> Cys-Gly [cytosol] + H+ [cytosol]. Cys Gly transport in via symport, no gene assigned.
- Cytidine [extracellular space] + H+ [extracellular space] -> Cytidine [cytosol] + H+ [cytosol]. Cytidine transport in via proton symport, encoded by WP_041893511.1.
- D-Alanine [extracellular space] + H+ [extracellular space] <-> D-Alanine [cytosol] + H+ [cytosol]. D-alanine transport via proton symport, encoded by WP_041889042.1.
- ATP [cytosol] + H2O [cytosol] + Fe2+ [extracellular space] -> ADP [cytosol] + Fe2+ [cytosol] + H+ [cytosol] + Phosphate [cytosol]. Iron (II) transport via ABC system, encoded by WP_041888457.1 or WP_041894305.1 or (WP_041888456.1 and WP_041889233.1).
- Fumarate [extracellular space] + H+ [extracellular space] <-> Fumarate [cytosol] + H+ [cytosol]. Fumarate reversible transport via symport, encoded by WP_006258443.1 or WP_041894609.1.
- Phosphoenolpyruvate [cytosol] + Galactitol [extracellular space] -> Galactitol 1-phosphate [cytosol] + Pyruvate [cytosol]. Galactitol transport via PEP:Pyr PTS, no gene assigned.
- D-Glucuronate [extracellular space] + H+ [extracellular space] <-> D-Glucuronate [cytosol] + H+ [cytosol]. D-glucuronate transport via proton symport, reversible, no gene assigned.
- L-Glutamate [extracellular space] + H+ [extracellular space] <-> L-Glutamate [cytosol] + H+ [cytosol]. L glutamate transport via proton symport  reversible, encoded by WP_041892031.1 or WP_041894609.1.
- L-Glutamate [extracellular space] + Sodium [extracellular space] -> L-Glutamate [cytosol] + Sodium [cytosol]. Na+/glutamate symport, encoded by WP_041892031.1 or WP_041894609.1.
- Glycine betaine [extracellular space] + H+ [extracellular space] <-> Glycine betaine [cytosol] + H+ [cytosol]. Glycine betaine transport via proton symport, reversible, encoded by WP_041888740.1.
- H+ [periplasm] + Hexadecanoate (n-C16:0) [periplasm] -> H+ [cytosol] + Hexadecanoate (n-C16:0) [cytosol]. Hexadecanoate transport via proton symport, encoded by WP_041888932.1 or WP_041893217.1.
- H+ [extracellular space] + 4-Hydroxyphenylacetate [extracellular space] <-> H+ [cytosol] + 4-Hydroxyphenylacetate [cytosol]. Ydroxyphenylacetate transport in via proton symporter, no gene assigned.
- Indole 3 acetaldehyde [cytosol] <-> Indole 3 acetaldehyde [extracellular space]. Indoleacetaldehyde transport  extracellular, no gene assigned.
- H+ [extracellular space] + L-Isoleucine [extracellular space] <-> H+ [cytosol] + L-Isoleucine [cytosol]. L isoleucine reversible transport via proton symport, encoded by WP_041889199.1.
- H+ [extracellular space] + Inosine [extracellular space] -> H+ [cytosol] + Inosine [cytosol]. Inosine transport in via proton symport, encoded by WP_041893511.1.
- Potassium [extracellular space] -> Potassium [cytosol]. Potassium transport via uniport (facilitated diffusion), encoded by WP_006259977.1.
- H+ [extracellular space] + L-Leucine [extracellular space] <-> H+ [cytosol] + L-Leucine [cytosol]. L leucine reversible transport via proton symport, encoded by WP_041889199.1.
- L-Lysine [cytosol] + H+ [extracellular space] -> H+ [cytosol] + L-Lysine [extracellular space]. L lysine transport out via proton antiport reversible, encoded by WP_041893089.1.
- L-Lactate [cytosol] + Sodium [cytosol] + 2 H+ [extracellular space] + L-Malate [extracellular space] -> 2 H+ [cytosol] + L-Malate [cytosol] + L-Lactate [extracellular space] + Sodium [extracellular space]. Malate HNa lactate antiporter, encoded by WP_041893307.1.
- H+ [extracellular space] + L-Malate [extracellular space] <-> H+ [cytosol] + L-Malate [cytosol]. L malate reversible transport via proton symport, encoded by WP_006258443.1 or WP_041894609.1.
- Phosphoenolpyruvate [cytosol] + D-Mannose [extracellular space] -> D-Mannose 6-phosphate [cytosol] + Pyruvate [cytosol]. D-mannose transport via PEP:Pyr PTS, no gene assigned.
- Magnesium [extracellular space] -> Magnesium [cytosol]. Magnesium transport in/out via permease (no H+), encoded by WP_016649864.1 or WP_041889658.1 or WP_041891422.1.
- H+ [periplasm] + Undecaprenyl diphosphate galactose-rhamnose-mannose-abequose-acetyl [cytosol] -> H+ [cytosol] + Undecaprenyl diphosphate galactose-rhamnose-mannose-abequose-acetyl [periplasm]. O-antigen unit (O5) translocase, no gene assigned.
- Undecaprenyl diphosphate galactose-rhamnose-mannose-abequose-acetyl [periplasm] -> Undecaprenyl diphosphate galactose-rhamnose-mannose-abequose-acetyl [extracellular space]. O-antigen unit (O5) translocase, no gene assigned.
- ATP [cytosol] + H2O [cytosol] + Phosphate [extracellular space] -> ADP [cytosol] + H+ [cytosol] + 2 Phosphate [cytosol]. Phosphate transport via ABC system (EC 3.6.3.27), encoded by WP_006260157.1 or (WP_006260157.1 and WP_006260159.1 and WP_041891948.1 and WP_041895336.1).
- H+ [extracellular space] + Sulfate [extracellular space] -> H+ [cytosol] + Sulfate [cytosol]. Sulfate transport in via proton symport, encoded by WP_041889573.1 or WP_052472734.1.
- ATP [cytosol] + H2O [cytosol] + Spermidine [extracellular space] -> ADP [cytosol] + H+ [cytosol] + Phosphate [cytosol] + Spermidine [cytosol]. Spermidine transport via ABC system (EC 3.6.3.31), no gene assigned.
- H+ [periplasm] + Spermidine [periplasm] -> H+ [cytosol] + Spermidine [cytosol]. Spermidine transport in via proton symport, no gene assigned.
- Sulfur [extracellular space] <-> Sulfur [cytosol]. Sulfur diffusion, spontaneous (no gene).
- H+ [extracellular space] + Thymidine [extracellular space] -> H+ [cytosol] + Thymidine [cytosol]. Thymidine transport in via proton symport, encoded by WP_041893511.1.
- H+ [extracellular space] + L-Tyrosine [extracellular space] <-> H+ [cytosol] + L-Tyrosine [cytosol]. L tyrosine reversible transport via proton symport, encoded by WP_041893779.1.
- H+ [extracellular space] + Uracil [extracellular space] -> H+ [cytosol] + Uracil [cytosol]. Uracil transport in via proton symport, encoded by WP_041889843.1.
- H+ [extracellular space] + L-Valine [extracellular space] <-> H+ [cytosol] + L-Valine [cytosol]. L valine reversible transport via proton symport, encoded by WP_041889199.1.
- Citrate [extracellular space] + H+ [extracellular space] + Zinc [extracellular space] -> Citrate [cytosol] + H+ [cytosol] + Zinc [cytosol]. Citrate transport in via Zn complex, no gene assigned.
- Zinc [cytosol] + H+ [extracellular space] + Potassium [extracellular space] -> H+ [cytosol] + Potassium [cytosol] + Zinc [extracellular space]. Zinc transport out via antiport, encoded by WP_006258789.1.

Genes: WP_041893511.1, WP_041894609.1, WP_041889218.1, WP_006258789.1, WP_041890365.1, WP_041890366.1, WP_041889353.1, WP_041889886.1, WP_041889042.1, WP_041888457.1, WP_041894305.1, WP_041888456.1, WP_041889233.1, WP_006258443.1, WP_041892031.1, WP_041888740.1, WP_041888932.1, WP_041893217.1, WP_041889199.1, WP_006259977.1, WP_041893089.1, WP_041893307.1, WP_016649864.1, WP_041889658.1, WP_041891422.1, WP_006260157.1, WP_006260159.1, WP_041891948.1, WP_041895336.1, WP_041889573.1, WP_052472734.1, WP_041893779.1, WP_041889843.1